Glutathione metabolism in Paraburkholderia fungorum
Subsystem of Paraburkholderia_fungorum_MAG_05_testmultiplegenomes (TheMEMOLab/SalmonMicrobialGenomeAtlas_SMGA), a genome-scale metabolic model of Paraburkholderia fungorum. It holds 7 reactions and 16 genes.

1. (5-Glutamyl)-peptide:amino-acid 5-glutamyltransferase
   L-3-Cyanoalanine + L-glutamate + proton <=> gamma-Glutamyl-beta-cyanoalanine + Water  (cytosol)
   Genes: Paraburkholderia_fungorum_MAG_05__testmultiplegenomes.RAST.CDS.1241 or Paraburkholderia_fungorum_MAG_05__testmultiplegenomes.RAST.CDS.2715 or Paraburkholderia_fungorum_MAG_05__testmultiplegenomes.RAST.CDS.9644 or Paraburkholderia_fungorum_MAG_05__testmultiplegenomes.RAST.CDS.3223 or Paraburkholderia_fungorum_MAG_05__testmultiplegenomes.RAST.CDS.4503

2. (5-Glutamyl)-peptide:amino-acid 5-glutamyltransferase
   L-3-Cyanoalanine + L-glutamate + 2 proton => gamma-Glutamyl-3-aminopropiononitrile + Carbon dioxide + Water  (cytosol)
   Genes: Paraburkholderia_fungorum_MAG_05__testmultiplegenomes.RAST.CDS.4503 or Paraburkholderia_fungorum_MAG_05__testmultiplegenomes.RAST.CDS.9644 or Paraburkholderia_fungorum_MAG_05__testmultiplegenomes.RAST.CDS.3223 or Paraburkholderia_fungorum_MAG_05__testmultiplegenomes.RAST.CDS.1241 or Paraburkholderia_fungorum_MAG_05__testmultiplegenomes.RAST.CDS.2715

3. Alanyl Aminopeptidase (Cys-Gly), EC 3.4.11.1, 3.4.11.2, 3.4.11.23
   L-cysteinylglycine + Water => L-cysteine + Glycine  (cytosol)
   Genes: (Paraburkholderia_fungorum_MAG_05__testmultiplegenomes.RAST.CDS.728 or Paraburkholderia_fungorum_MAG_05__testmultiplegenomes.RAST.CDS.1322) or Paraburkholderia_fungorum_MAG_05__testmultiplegenomes.RAST.CDS.4983 or Paraburkholderia_fungorum_MAG_05__testmultiplegenomes.RAST.CDS.7431 or Paraburkholderia_fungorum_MAG_05__testmultiplegenomes.RAST.CDS.4149 or Paraburkholderia_fungorum_MAG_05__testmultiplegenomes.RAST.CDS.1255 or Paraburkholderia_fungorum_MAG_05__testmultiplegenomes.RAST.CDS.4983

4. Gamma-Glutamylcysteine Synthetase, EC 6.3.2.2
   ATP + L-cysteine + L-glutamate => ADP + gamma-L-Glutamyl-L-cysteine + proton + hydrogenphosphate  (cytosol)
   Genes: Paraburkholderia_fungorum_MAG_05__testmultiplegenomes.RAST.CDS.7577 or Paraburkholderia_fungorum_MAG_05__testmultiplegenomes.RAST.CDS.4776

5. Glutathione Synthetase, EC 6.3.2.3
   ATP + gamma-L-Glutamyl-L-cysteine + Glycine => ADP + Reduced glutathione + proton + hydrogenphosphate  (cytosol)
   Genes: Paraburkholderia_fungorum_MAG_05__testmultiplegenomes.RAST.CDS.5258

6. Glutathione Peroxidase
   2 Reduced glutathione + Hydrogen peroxide => Oxidized glutathione + 2 Water  (cytosol)
   Genes: Paraburkholderia_fungorum_MAG_05__testmultiplegenomes.RAST.CDS.746 or Paraburkholderia_fungorum_MAG_05__testmultiplegenomes.RAST.CDS.1674

7. Gamma-glutamyltransferase
   L-cysteinylglycine + L-glutamate => Reduced glutathione + Water  (cytosol)
   Genes: Paraburkholderia_fungorum_MAG_05__testmultiplegenomes.RAST.CDS.3223 or Paraburkholderia_fungorum_MAG_05__testmultiplegenomes.RAST.CDS.9644 or Paraburkholderia_fungorum_MAG_05__testmultiplegenomes.RAST.CDS.2715 or Paraburkholderia_fungorum_MAG_05__testmultiplegenomes.RAST.CDS.1241 or Paraburkholderia_fungorum_MAG_05__testmultiplegenomes.RAST.CDS.4503